Organism: Prasinoderma coloniale
Source: MapMan bin assignment (PLAZA 5.0)

Genes assigned to this bin (4):
PRCOL_00006002, PRCOL_00002535, PRCOL_00001164, PRCOL_00000776

MapMan bin: Redox homeostasis > enzymatic reactive oxygen scavenging > glutathione peroxidase
Identifier: 10.2.3
Parent bin: Redox homeostasis > enzymatic reactive oxygen scavenging
